Starch and sucrose metabolism - Arachidicoccus ginsenosidimutans
KEGG pathway arb00500
Organism: Arachidicoccus ginsenosidimutans (Prokaryotes > Bacteria > Bacteroidota > Arachidicoccus)
The steps and any description are KEGG's general ones. This genome's genes are matched to them by orthology.
Only part of this genome's gene assignments is listed here.
Class: Metabolism > Carbohydrate metabolism

## Glycogen biosynthesis, glucose-1P => glycogen/starch (module M00854, complete in this genome)
1) D-Glucose 1-phosphate => UDP-glucose. Reaction R00289.
2) UDP-glucose => Amylose. Reaction R00292.
3) From the substrate of step 1: D-Glucose 1-phosphate => ADP-glucose. ATP + D-Glucose 1-phosphate <=> Diphosphate + ADP-glucose (R00948, EC 2.7.7.27). Catalysed by glucose-1-phosphate adenylyltransferase: A9P82_06485.
4) ADP-glucose => Amylose. ADP-glucose + Amylose <=> ADP + Amylose (R02421, EC 2.4.1.21). Catalysed by starch synthase: A9P82_06480, A9P82_09960.
5) Amylose <=> Starch (R02110, EC 2.4.1.18). Catalysed by 1,4-alpha-glucan branching enzyme: A9P82_01890, A9P82_11465.

## Glycogen degradation, glycogen => glucose-6P (module M00855, partly present)
1) Starch => D-Glucose 1-phosphate. Starch + Orthophosphate <=> Amylose + D-Glucose 1-phosphate (R02111, EC 2.4.1.1). Catalysed by glycogen phosphorylase: A9P82_03700, A9P82_11375.
2) D-Glucose 1-phosphate <=> D-Glucose 6-phosphate (R08639, EC 5.4.2.2). Catalysed by phosphoglucomutase: A9P82_15125.

## Further reactions
- D-Glucose => D-Glucose 6-phosphate. ATP + D-Glucose <=> ADP + D-Glucose 6-phosphate (R00299, EC 2.7.1.2). Catalysed by glucokinase: A9P82_04570.
- D-Glucose 6-phosphate <=> D-Fructose 6-phosphate (R00771, EC 5.3.1.9). Catalysed by glucose-6-phosphate isomerase: A9P82_02675.
- UDP-glucose + D-Glucose 6-phosphate => alpha,alpha'-Trehalose 6-phosphate. UDP-glucose + alpha-D-Glucose 6-phosphate <=> UDP + alpha,alpha'-Trehalose 6-phosphate (R02737, EC 2.4.1.15). Catalysed by trehalose 6-phosphate synthase/phosphatase: A9P82_05445.
- alpha,alpha'-Trehalose 6-phosphate => alpha,alpha-Trehalose. alpha,alpha'-Trehalose 6-phosphate + H2O <=> alpha,alpha-Trehalose + Orthophosphate (R02778, EC 3.1.3.12). Catalysed by trehalose 6-phosphate synthase/phosphatase: A9P82_05445.
- Cellobiose => D-Glucose. Cellobiose + H2O <=> 2 D-Glucose (R00306, EC 3.2.1.21). Catalysed by beta-glucosidase: A9P82_05475, A9P82_07975, A9P82_12150, A9P82_12190, A9P82_13180, A9P82_13770, A9P82_14665.
- Cellulose => Cellodextrin. Cellulose + H2O <=> Cellulose + Cellodextrin (R11307, EC 3.2.1.4). Catalysed by endoglucanase: A9P82_13735.
- Cellodextrin => Cellobiose + D-Glucose. Cellodextrin + (n-2) H2O <=> (n-2) D-Glucose + Cellobiose (R02887, EC 3.2.1.21). Catalysed by beta-glucosidase: A9P82_05475, A9P82_07975, A9P82_12150, A9P82_12190, A9P82_13180, A9P82_13770, A9P82_14665.
- Cellodextrin <=> Cellobiose (R11308, EC 3.2.1.4). Catalysed by endoglucanase: A9P82_13735.
- Maltose => D-Glucose. Maltose + H2O <=> 2 D-Glucose (R00028, EC 3.2.1.20). Catalysed by alpha-glucosidase: A9P82_00655, A9P82_05620, A9P82_11450, A9P82_14250.
- Sucrose => D-Glucose + D-Fructose. Sucrose + H2O <=> D-Fructose + D-Glucose (R00801, EC 3.2.1.20). Catalysed by alpha-glucosidase: A9P82_00655, A9P82_05620, A9P82_11450, A9P82_14250.
- D-Fructose => D-Fructose 6-phosphate. ATP + D-Fructose <=> ADP + D-Fructose 6-phosphate (R00760, EC 2.7.1.4). Catalysed by fructokinase: A9P82_14860.
- beta-D-Glucoside => D-Glucose. beta-D-Glucoside + H2O <=> D-Glucose + ROH (R03527, EC 3.2.1.21). Catalysed by beta-glucosidase: A9P82_05475, A9P82_07975, A9P82_12150, A9P82_12190, A9P82_13180, A9P82_13770, A9P82_14665.

## Modules complete in this genome
- Glycogen biosynthesis, glucose-1P => glycogen/starch (M00854)
